Protein lipoylation via endogenous pathway in Roseivivax halodurans JCM 10272

Class: Protein modification. Proteins placed by automatic annotation (unreviewed entries).

Sub-pathway: protein N(6)-(lipoyl)lysine from octanoyl-[acyl-carrier-protein]
Step 1 of 2: lipoyl(octanoyl) transferase (EC 2.3.1.181). Genes: lipB (OCH239_03280, X7EEP2)
  octanoyl-[ACP] + L-lysyl-[protein] = N(6)-octanoyl-L-lysyl-[protein] + holo-[ACP] + H(+) [RHEA:17665]
Step 2 of 2: lipoyl synthase (EC 2.8.1.8). Genes: lipA (OCH239_01115, X7EMV2)
  [[Fe-S] cluster scaffold protein carrying a second [4Fe-4S](2+) cluster] + N(6)-octanoyl-L-lysyl-[protein] + 2 oxidized [2Fe-2S]-[ferredoxin] + 2 S-adenosyl-L-methionine + 4 H(+) = [[Fe-S] cluster scaffold protein] + N(6)-[(R)-dihydrolipoyl]-L-lysyl-[protein] + 4 Fe(3+) + 2 hydrogen sulfide + 2 5'-deoxyadenosine + 2 L-methionine + 2 reduced [2Fe-2S]-[ferredoxin] [RHEA:16585]
